Methylglyoxal degradation in Hirondellea gigas

Class: Secondary metabolite metabolism. Proteins placed by automatic annotation (unreviewed entries).

Sub-pathway: (R)-lactate from methylglyoxal
Step 1 of 2: lactoylglutathione lyase (EC 4.4.1.5). Genes: A0A6A7GB97
  (R)-S-lactoylglutathione = methylglyoxal + glutathione [RHEA:19069]

Not placed at a step:
Other members. Genes: A0A6A7G198
